Gut microbiome atlas model msp_1312: genome-scale metabolic model of unclassified Oscillibacter (metagenomic species pangenome msp_1312)
An automatically built model of a metagenomic species pangenome from the Human Gut Microbiome Atlas. It has no gene rules.

The model has 827 reactions, 909 metabolites and 0 genes. Metabolites by compartment: cytosol 787, boundary 121, extracellularC 1.
The model file names no subsystems; reactions are grouped by the subsystem or pathway that their identifiers have in BiGG, VMH, KEGG or MetaCyc, so a group may be only a fragment of its pathway.

Subsystems (reactions, genes):
- Reactions with no subsystem: 161, 0
- Transport: 132, 0
- Exchange and demand reactions: 113, 0
- Purine metabolism: 41, 0
- Pyrimidine metabolism: 34, 0
- Cysteine and methionine metabolism: 17, 0
- Fatty acid biosynthesis: 12, 0
- Alanine, aspartate and glutamate metabolism: 11, 0
- Arginine and proline metabolism: 11, 0
- Aminoacyl-tRNA biosynthesis: 11, 0
- Nicotinate and nicotinamide metabolism: 10, 0
- Glycine, serine and threonine metabolism: 10, 0
- Glycolysis / Gluconeogenesis: 9, 0
- Amino sugar and nucleotide sugar metabolism: 9, 0
- Fatty Acid Degradation: 9, 0
- Porphyrin and chlorophyll metabolism: 8, 0
- Pentose phosphate pathway: 8, 0
- Terpenoid backbone biosynthesis: 8, 0
- Lysine biosynthesis: 8, 0
- Pantothenate and CoA biosynthesis: 7, 0
- Pyruvate metabolism: 7, 0
- Butanoate metabolism: 7, 0
- Phenylalanine, tyrosine and tryptophan biosynthesis: 7, 0
- Vitamin B6 metabolism: 6, 0
- Histidine metabolism: 6, 0
- Peptidoglycan biosynthesis: 6, 0
- Drug metabolism - other enzymes: 6, 0
- Starch and sucrose metabolism: 5, 0
- Glyoxylate and dicarboxylate metabolism: 5, 0
- Thiamine metabolism: 5, 0
- Glycerolipid metabolism: 5, 0
- Propanoate metabolism: 5, 0
- Pentose and glucuronate interconversions: 5, 0
- Fatty acid elongation: 5, 0
- Streptomycin biosynthesis: 4, 0
- Citrate cycle (TCA cycle): 4, 0
- Glutathione metabolism: 4, 0
- Fructose and mannose metabolism: 4, 0
- Nitrogen metabolism: 4, 0
- Cyanoamino acid metabolism: 4, 0
- Polyketide sugar unit biosynthesis: 4, 0
- Primary bile acid biosynthesis: 4, 0
- Selenocompound metabolism: 4, 0
- beta-Alanine metabolism: 3, 0
- D-Glutamine and D-glutamate metabolism: 3, 0
- Phenylalanine metabolism: 3, 0
- One carbon pool by folate: 3, 0
- Valine, leucine and isoleucine biosynthesis: 3, 0
- Benzoate degradation: 3, 0
- Lipopolysaccharide biosynthesis: 3, 0
- alpha-Linolenic acid metabolism: 3, 0
- Riboflavin metabolism: 2, 0
- Lysine degradation: 2, 0
- Sulfur metabolism: 2, 0
- Ubiquinone and other terpenoid-quinone biosynthesis: 2, 0
- Glycerophospholipid metabolism: 2, 0
- Sphingolipid metabolism: 2, 0
- L-idonate degradation: 2, 0
- C5-Branched dibasic acid metabolism: 2, 0
- Taurine and hypotaurine metabolism: 2, 0
- enterobacterial common antigen biosynthesis: 2, 0
- Styrene degradation: 2, 0
- Aminobenzoate degradation: 2, 0
- (aminomethyl)phosphonate degradation: 1, 0
- superoxide radicals degradation: 1, 0
- D-Alanine metabolism: 1, 0
- choline-O-sulfate degradation: 1, 0
- Carbon fixation in photosynthetic organisms: 1, 0
- Methane metabolism: 1, 0
- Tyrosine metabolism: 1, 0
- Synthesis and degradation of ketone bodies: 1, 0
- succinoglycan biosynthesis: 1, 0
- L-lysine biosynthesis I: 1, 0
- superpathway of pentose and pentitol degradation: 1, 0
- Galactose metabolism: 1, 0
- Tryptophan metabolism: 1, 0
- arachidonate metabolites biosynthesis: 1, 0
- Valine, leucine and isoleucine degradation: 1, 0
- D-Arginine and D-ornithine metabolism: 1, 0
- Folate biosynthesis: 1, 0
- Phenylpropanoid biosynthesis: 1, 0
- acetyl-CoA fermentation to butanoate II: 1, 0
- Ascorbate and aldarate metabolism: 1, 0
- Isoflavonoid biosynthesis: 1, 0
- Metabolism of xenobiotics by cytochrome P450: 1, 0
- oxalate degradation II: 1, 0
- Glycosphingolipid biosynthesis - ganglio series: 1, 0
- Chloroalkane and chloroalkene degradation: 1, 0
- Penicillin and cephalosporin biosynthesis: 1, 0
- UREA CYCLE: 1, 0
- vancomycin resistance I: 1, 0
- Biosynthesis of unsaturated fatty acids: 1, 0
- superpathway of phospholipid biosynthesis I (bacteria): 1, 0
- Arachidonic acid metabolism: 1, 0
- 1,5-anhydrofructose degradation: 1, 0
- ATP biosynthesis: 1, 0
- L-leucine degradation I: 1, 0

Biomass reaction Biomass_Bacteria: 54.613 H2O + 59.98 ATP + 0.001787 NAD + 4.5e-05 NADH + 0.000335 NADPH + 0.000112 NADP + 0.000168 CoA + 0.01128 NH3 + 0.000223 FAD + 0.000223 Pyridoxal phosphate + 0.000223 S-Adenosyl-L-methionine + 0.000279 Acetyl-CoA + 0.2557 L-Glutamate + 0.000223 Heme + 0.003008 Mn2+ + 0.5953 Glycine + 0.003008 Zn2+ + 0.4991 L-Alanine + 0.2091 GTP + 0.3334 L-Lysine + 0.2342 L-Aspartate + 0.000223 GSH + 0.00376 Sulfate + 0.2874 L-Arginine + 0.1298 CTP + 0.2557 L-Glutamine + 0.2097 L-Serine + 0.000223 TPP + 0.003008 Cu2+ + 0.1493 L-Methionine + 0.1401 UTP + 0.004512 Ca2+ + 0.05523 L-Tryptophan + 0.18 L-Phenylalanine + 0.134 L-Tyrosine + 3.1e-05 Malonyl-CoA + 9.8e-05 Succinyl-CoA + 0.08899 L-Cysteine + 0.000223 Tetrahydrofolate + 0.004512 Cl- + 0.4378 L-Leucine + 0.02481 dATP + 0.03327 Putrescine + 0.0921 L-Histidine + 0.000223 5-10-Methylenetetrahydrofolate + 0.2148 L-Proline + 0.2342 L-Asparagine + 0.003008 Co2+ + 0.4119 L-Valine + 0.2465 L-Threonine + 0.000223 10-Formyltetrahydrofolate + 0.000223 Chorismate + 0.000223 Riboflavin + 0.02561 dGTP + 0.007519 Mg + 0.006744 Spermidine + 0.2823 L-Isoleucine + 0.000223 5-Methyltetrahydrofolate + 0.02561 dCTP + 0.02481 TTP + 0.000223 Siroheme + 5.5e-05 Bactoprenyl diphosphate + 0.006767 Fe2+ + 0.006767 fe3 + 0.001345 two linked disacharide tripeptide murein units (uncrosslinked, middle of chain) + 0.000605 two disacharide linked murein units, tripeptide crosslinked tetrapeptide (A2pm->D-ala) (middle of chain) + 0.005381 two linked disacharide tetrapeptide murein units (uncrosslinked, middle of chain) + 0.005448 two disacharide linked murein units, tetrapeptide corsslinked tetrapeptide (A2pm->D-ala) (middle of chain) + 0.000673 three disacharide linked murein units (tetrapeptide crosslinked tetrapeptide (A2pm->D-ala) & tetrapeptide corsslinked tetrapeptide (A2pm->D-ala)) (middle of chain) => 59.81 ADP + 58.8062 Phosphate + 0.7498 PPi + 59.81 H+ + Biomass